CDP-diacylglycerol biosynthesis in Aspergillus coremiiformis

Class: Phospholipid metabolism. Proteins placed by automatic annotation (unreviewed entries).

Sub-pathway: CDP-diacylglycerol from sn-glycerol 3-phosphate
Step 3 of 3: phosphatidate cytidylyltransferase (EC 2.7.7.41). Genes: BDV28DRAFT_62877 (A0A5N6YY55)
  a 1,2-diacyl-sn-glycero-3-phosphate + CTP + H(+) = a CDP-1,2-diacyl-sn-glycerol + diphosphate [RHEA:16229]

Not placed at a step:
Other members. Genes: BDV28DRAFT_63411 (A0A5N6ZBI0)
